One subsystem of EMBL GEMs bacterium endosymbiont of Mortierella elongata FMR23 6, a genome-scale metabolic model of bacterium endosymbiont of Mortierella elongata FMR23 6: 3 reactions and 1 gene.
The model file names no subsystems; reactions are grouped by the subsystem or pathway that their identifiers have in BiGG, VMH, KEGG or MetaCyc, so a group may be only a fragment of its pathway.

1. Histidinol phosphate transaminase, EC 2.6.1.9
   L-Glutamate + 3-(Imidazol-4-yl)-2-oxopropyl phosphate → 2-Oxoglutarate + H+ + L-Histidinol phosphate  (cytosol)

2. L methionine R oxide reductase  trdrd
   Reduced thioredoxin + L methionine R oxide → H2O + L-Methionine + Oxidized thioredoxin  (cytosol)
   Genes: WP_045362021.1

3. L methionine R oxide  H2O2
   Hydrogen peroxide + L-Methionine → H2O + L methionine R oxide  (cytosol)
   Genes: WP_045362021.1

Subsystem: Amino acids and related molecules